Bacillus pumilus 27-WTB

Carbohydrate-active enzymes of this genome, by CAZy family (locus or protein name [GenBank protein]).
Taxonomy ID: 1408
Lineage: cellular organisms; Bacteria; Bacillati; Bacillota; Bacilli; Caryophanales; Bacillaceae; Bacillus
Glycoside Hydrolases (GH) in 37 proteins; GlycosylTransferases (GT) in 35 proteins; Polysaccharide Lyases (PL) in 2 proteins; Carbohydrate Esterases (CE) in 13 proteins; Carbohydrate-Binding Modules (CBM) in 17 proteins

GH1
  ACTOSU_19195 (BglA) [XZD37017.1]
  ACTOSU_18665 [XZD34924.1]
  ACTOSU_18795 [XZD34948.1]
  ACTOSU_19120 [XZD35009.1]
  ACTOSU_01345 [XZD35317.1]
  ACTOSU_11415 [XZD33592.1]
GH3
  ACTOSU_01010 [XZD35260.1]
GH4
  ACTOSU_03480 [XZD35716.1]
  ACTOSU_09550 [XZD36842.1]
  ACTOSU_18490 [XZD34890.1]
GH5
  ACTOSU_08370 [XZD36618.1]
GH9+CBM3
  ACTOSU_08355 [XZD36918.1]
GH10
  ACTOSU_08365 [XZD36617.1]
GH11
  ACTOSU_09925 [XZD33304.1]
GH13
  ACTOSU_03790 (TreC) [XZD35775.1]
GH16
  ACTOSU_02675 (BglS) [XZD35567.1]
GH23
  ACTOSU_05625 [XZD36105.1]
  ACTOSU_10015 [XZD33322.1]
GH28
  ACTOSU_16070 [XZD34431.1]
GH30
  ACTOSU_09535 [XZD36839.1]
GH32
  ACTOSU_18225 [XZD34840.1]
GH38
  ACTOSU_01365 (MngB) [XZD35321.1]
GH42
  ACTOSU_19045 [XZD34994.1]
GH43+CBM6
  ACTOSU_09540 [XZD36840.1]
GH43+CBM91
  ACTOSU_09945 [XZD33308.1]
GH48
  ACTOSU_08360 [XZD36616.1]
GH51
  ACTOSU_13325 [XZD33945.1]
GH53
  ACTOSU_19040 [XZD34993.1]
GH73
  ACTOSU_17190 [XZD34644.1]
  ACTOSU_09035 [XZD36746.1]
GH105
  ACTOSU_14075 [XZD34090.1]
GH126
  ACTOSU_02315 [XZD35504.1]
GH171
  ACTOSU_01005 [XZD35259.1]
GHnc
  ACTOSU_06065 [XZD36185.1]
  ACTOSU_14650 [XZD34176.1]
  ACTOSU_15040 [XZD34249.1]
GT1
  ACTOSU_16600 [XZD34532.1]
GT2
  ACTOSU_17275 [XZD34659.1]
  ACTOSU_14235 [XZD34120.1]
  ACTOSU_18175 [XZD34831.1]
  ACTOSU_16525 [XZD34519.1]
  ACTOSU_02330 [XZD36871.1]
  ACTOSU_16540 [XZD34522.1]
  ACTOSU_10270 [XZD33372.1]
  ACTOSU_17075 (TuaG) [XZD34623.1]
  ACTOSU_03590 [XZD35737.1]
  ACTOSU_03535 [XZD35726.1]
  ACTOSU_04165 [XZD35848.1]
  ACTOSU_18130 [XZD34823.1]
GT4
  ACTOSU_10695 (BshA) [XZD33453.1]
  ACTOSU_17100 (TuaC) [XZD34628.1]
  ACTOSU_17170 (fragment) [XZD34640.1]
  ACTOSU_17070 (TuaH) [XZD36999.1]
  ACTOSU_16545 [XZD34523.1]
  ACTOSU_16535 [XZD34521.1]
GT26
  ACTOSU_17180 [XZD34642.1]
GT28
  ACTOSU_07640 (MurG) [XZD36478.1]
  ACTOSU_10435 [XZD33404.1]
GT51
  ACTOSU_17935 [XZD34786.1]
  ACTOSU_04960 [XZD35979.1]
  ACTOSU_15355 [XZD34303.1]
  ACTOSU_10630 [XZD33440.1]
GT119
  ACTOSU_07445 (FtsW) [XZD36443.1]
  ACTOSU_18260 [XZD34847.1]
  ACTOSU_07635 (SpovE) [XZD36477.1]
  ACTOSU_14540 (FtsW) [XZD34155.1]
  ACTOSU_14535 (RodA) [XZD34154.1]
GT122
  ACTOSU_16530 [XZD34520.1]
GTnc
  ACTOSU_03540 [XZD35727.1]
  ACTOSU_03530 [XZD35725.1]
  ACTOSU_18100 [XZD34817.1]
PL1
  ACTOSU_18550 [XZD37014.1]
PL9
  ACTOSU_18475 [XZD34887.1]
CE4
  ACTOSU_16590 [XZD34531.1]
  ACTOSU_04755 [XZD35940.1]
  ACTOSU_08490 [XZD36919.1]
  ACTOSU_10515 [XZD33419.1]
  ACTOSU_03885 (PdaA) [XZD35793.1]
  ACTOSU_12385 [XZD33771.1]
  ACTOSU_12345 [XZD33765.1]
  ACTOSU_00965 (PdaB) [XZD35256.1]
CE7
  ACTOSU_01815 [XZD35409.1]
CE8
  ACTOSU_09855 [XZD33291.1]
CE9
  ACTOSU_16780 (NagA) [XZD34565.1]
CE12
  ACTOSU_04030 [XZD35821.1]
CE14
  ACTOSU_10700 (Bshb1) [XZD33454.1]
CBM50
  ACTOSU_15035 [XZD34248.1]
  ACTOSU_13060 [XZD33895.1]
  ACTOSU_07075 [XZD36376.1]
  ACTOSU_10975 [XZD33509.1]
  ACTOSU_12920 (SafA) [XZD33868.1]
  ACTOSU_06070 [XZD36186.1]
  ACTOSU_06375 [XZD36242.1]
  ACTOSU_14645 [XZD34175.1]
  ACTOSU_11010 [XZD33516.1]
CBM50+CBM50
  ACTOSU_04680 [XZD35926.1]
  ACTOSU_10045 [XZD33328.1]
CBM50+CBM50+CBM50+CBM50
  ACTOSU_10130 [XZD33344.1]
CBM50+CBM50+GH18
  ACTOSU_00120 (fragment) [XZD36858.1]
CBM63
  ACTOSU_11295 [XZD36935.1]